Organism: Sphaerotilus hippei. Proteins placed by automatic annotation (unreviewed entries).

Sub-pathway: 2-dehydro-3-deoxy-D-gluconate from pectin
Step 4 of 5: 5-dehydro-4-deoxy-D-glucuronate isomerase (EC 5.3.1.17). Genes: kduI (C7444_10498, A0A318HDF0)
  5-dehydro-4-deoxy-D-glucuronate = 3-deoxy-D-glycero-2,5-hexodiulosonate [RHEA:23896]

Pathway: pectin degradation (glycan metabolism) in Sphaerotilus hippei.
